Pathway: Mismatch repair - Candidatus Niyogiibacteriota bacterium NC_groundwater_707_Ag_S-0.2um_45_26
KEGG pathway nbn03430
Organism: Candidatus Niyogiibacteriota bacterium NC_groundwater_707_Ag_S-0.2um_45_26 (Prokaryotes > Bacteria > Bacteria incertae sedis > Bacteria candidate phyla)
Projected from a reference pathway through KEGG orthologs, so not all of it need apply to this organism.
Only part of this genome's gene assignments is listed here.
Class: Genetic Information Processing > Replication and repair

DNA mismatch repair (MMR) is a highly conserved biological pathway that plays a key role in maintaining genomic stability. MMR corrects DNA mismatches generated during DNA replication, thereby preventing mutations from becoming permanent in dividing cells. MMR also suppresses homologous recombination and was recently shown to play a role in DNA damage signaling. Defects in MMR are associated with genome-wide instability, predisposition to certain types of cancer including HNPCC, resistance to certain chemotherapeutic agents, and abnormalities in meiosis and sterility in mammalian systems. The Escherichia coli MMR pathway has been extensively studied and is well characterized. In E. coli, the mismatch-activated MutS-MutL-ATP complex licenses MutH to incise the nearest unmethylated GATC sequence. UvrD and an exonuclease generate a gap. This gap is filled by pol III and DNA ligase. The GATC sites are then methylated by Dam. Several human MMR proteins have been identified based on their homology to E. coli MMR proteins. These include human homologs of MutS and MutL. Although E. coli MutS and MutL proteins are homodimers, human MutS and MutL homologs are heterodimers. The role of hemimethylated dGATC sites as a signal for strand discrimination is not conserved from E. coli to human. Human MMR is presumed to be nick-directed in vivo, and is thought to discriminate daughter and template strands using a strand-specific nick.

Genes:
- ligA (HYY55_04300): NAD-dependent DNA ligase LigA [K01972; EC 6.5.1.2]
- HYY55_00800: DNA polymerase III subunit alpha [K02337; EC 2.7.7.7]
- dnaN (HYY55_03005): DNA polymerase III subunit beta [K02338; EC 2.7.7.7]
- dnaX (HYY55_00180): DNA polymerase III subunit gamma/tau [K02343; EC 2.7.7.7]
- HYY55_02705: single-stranded DNA-binding protein [K03111]
- HYY55_03095: UvrD-helicase domain-containing protein [K03657; EC 5.6.2.4]
- recJ (HYY55_02520): single-stranded-DNA-specific exonuclease RecJ [K07462; EC 3.1.-.-]
